# Amino acid metabolism > biosynthesis > aspartate family > aspartate-derived amino acids > lysine > hydroxy-tetrahydrodihydrodipicolinate reductase

Organism: Zoysia japonica ssp. nagirizaki
Source: MapMan bin assignment (PLAZA 5.0)

Genes assigned to this bin (2):
- Zjn_sc00002.1.g08480.1.am.mkhc
- Zjn_sc00020.1.g04150.1.sm.mk

Identifier: 4.1.2.2.3.2
Parent bin: Amino acid metabolism > biosynthesis > aspartate family > aspartate-derived amino acids > lysine
